MapMan bin: Protein homeostasis > ubiquitin-proteasome system > ubiquitin-fold protein deconjugation > RUB deconjugation > deneddylase activities
Species: Carpinus fangiana
Database: MapMan bin assignment (PLAZA 5.0)
Identifier: 19.2.3.3.2
Parent bin: Protein homeostasis > ubiquitin-proteasome system > ubiquitin-fold protein deconjugation > RUB deconjugation
Child terms with annotated genes: Protein homeostasis > ubiquitin-proteasome system > ubiquitin-fold protein deconjugation > RUB deconjugation > deneddylase activities > hydrolase (UCH1/2) (2); Protein homeostasis > ubiquitin-proteasome system > ubiquitin-fold protein deconjugation > RUB deconjugation > deneddylase activities > hydrolase (UCH3) (1); Protein homeostasis > ubiquitin-proteasome system > ubiquitin-fold protein deconjugation > RUB deconjugation > deneddylase activities > deneddylase (DEN1) (2)

Protein homeostasis > ubiquitin-proteasome system > ubiquitin-fold protein deconjugation > RUB deconjugation > deneddylase activities > hydrolase (UCH1/2) (2):
- Cfa002332
- Cfa022867

Protein homeostasis > ubiquitin-proteasome system > ubiquitin-fold protein deconjugation > RUB deconjugation > deneddylase activities > hydrolase (UCH3) (1):
Cfa012680

Protein homeostasis > ubiquitin-proteasome system > ubiquitin-fold protein deconjugation > RUB deconjugation > deneddylase activities > deneddylase (DEN1) (2):
Cfa011378, Cfa026731
